Organism: Arabidopsis thaliana
Source: MapMan bin assignment (PLAZA 5.0)

Regulatory factor (1):
FLU

Regulatory factor (1):
PGR7

MapMan bin: Coenzyme metabolism > tetrapyrrol biosynthesis > 5-aminolevulinic acid formation > glutamyl-tRNA reductase regulation
Identifier: 7.12.1.3
Parent bin: Coenzyme metabolism > tetrapyrrol biosynthesis > 5-aminolevulinic acid formation
Child terms with annotated genes: Coenzyme metabolism > tetrapyrrol biosynthesis > 5-aminolevulinic acid formation > glutamyl-tRNA reductase regulation > regulatory factor (FLU) (1); Coenzyme metabolism > tetrapyrrol biosynthesis > 5-aminolevulinic acid formation > glutamyl-tRNA reductase regulation > regulatory factor (GluTRBP) (1)
